iMT1026V3 (YeastsModels): Pentose phosphate pathway
Organism: Komagataella phaffii GS115
5 reactions and 6 genes.

reaction | equation | compartment | EC | gene rule | PMID
D-arabinitol dehydrogenase (D-xyulose-forming) | H+ + NADH + D-Xylulose → NAD+ + D-Arabitol | cytosol | 1.1.1.11 | PAS_chr2-1_0775 | -
beta-D-Glucose:NADP+ 1-oxoreductase | beta-D-Glucose + NADP → H+ + NADPH + D-Glucono-1,5-lactone | cytosol | 1.1.1.47 | - | -
spontaneous conversion | H2O + D-Glucono-1,5-lactone ⇌ H+ + D-gluconate | cytosol | - | - | -
gluconokinase | ATP + D-gluconate → H+ + ADP + 6-Phospho-D-gluconate | cytosol | 2.7.1.12 | PAS_chr1-4_0669 | -
phosphoribosylpyrophosphate synthetase | ATP + alpha-D-Ribose 5-phosphate ⇌ H+ + AMP + 5-Phospho-alpha-D-ribose 1-diphosphate | cytosol | 2.7.6.1 | PAS_chr2-2_0174 or PAS_chr3_0062 or PAS_chr1-1_0436 or PAS_chr1-1_0006 | -

Genes: PAS_chr1-4_0669, PAS_chr2-1_0775, PAS_chr2-2_0174, PAS_chr3_0062, PAS_chr1-1_0436, PAS_chr1-1_0006